RNA processing > organelle machinery > RNA modification > C-to-U RNA editing > PPR-type RNA editing factor activities > RNA editing factor (REME2/PGL1)
Pisum sativum, MapMan bin assignment (PLAZA 5.0)

Identifier: 16.11.3.3.4.24
Parent bin: RNA processing > organelle machinery > RNA modification > C-to-U RNA editing > PPR-type RNA editing factor activities

Genes assigned to this bin (1):
- Psat4g028000
